A KEGG organism pathway
Organism: Enterobacter chengduensis (Prokaryotes > Bacteria > Enterobacteria > Enterobacter)
Projected from a reference pathway through KEGG orthologs, so not all of it need apply to this organism.

Reaction sequence 1
1) Acetyl-CoA + Oxaloacetate <=> Citrate. Citrate + CoA <=> Acetyl-CoA + H2O + Oxaloacetate (R00351, EC 2.3.3.1). Catalysed by citrate synthase: FY206_07655.
2) Citrate <=> cis-Aconitate. Citrate <=> cis-Aconitate + H2O (R01325, EC 4.2.1.3). Catalysed by aconitate hydratase 2 / 2-methylisocitrate dehydratase: acnB (FY206_04450); aconitate hydratase A / 2-methylisocitrate dehydratase: acnA (FY206_13645).
3) cis-Aconitate <=> Isocitrate. Isocitrate <=> cis-Aconitate + H2O (R01900, EC 4.2.1.3). Catalysed by aconitate hydratase 2 / 2-methylisocitrate dehydratase: acnB; aconitate hydratase A / 2-methylisocitrate dehydratase: acnA.
4) Isocitrate => Glyoxylate. Isocitrate <=> Succinate + Glyoxylate (R00479, EC 4.1.3.1). Catalysed by isocitrate/methylisocitrate lyase: aceA (FY206_01270).
5) Acetyl-CoA + Glyoxylate <=> (S)-Malate. (S)-Malate + CoA <=> Acetyl-CoA + H2O + Glyoxylate (R00472, EC 2.3.3.9). Catalysed by malate synthase: aceB (FY206_01265).
6) (S)-Malate <=> Oxaloacetate. (S)-Malate + NAD+ <=> Oxaloacetate + NADH + H+ (R00342, EC 1.1.1.37). Catalysed by malate dehydrogenase: mdh (FY206_22045).

Further reactions
  Acetyl-CoA => Acetoacetyl-CoA. 2 Acetyl-CoA <=> CoA + Acetoacetyl-CoA (R00238, EC 2.3.1.9). Catalysed by acetyl-CoA C-acetyltransferase: FY206_19910.
  2-Phosphoglycolate => Glycolate. 2-Phosphoglycolate + H2O <=> Glycolate + Orthophosphate (R01334, EC 3.1.3.18). Catalysed by phosphoglycolate phosphatase: FY206_22710.
  Hydrogen peroxide => Oxygen. 2 Hydrogen peroxide <=> Oxygen + 2 H2O (R00009, EC 1.11.1.6). Catalysed by catalase: katE (FY206_10490).
  Glyoxylate + L-Glutamate => 2-Oxoglutarate + Glycine. Glycine + 2-Oxoglutarate <=> Glyoxylate + L-Glutamate (R00372, EC 2.6.1.-). Catalysed by 2-aminoadipate transaminase: FY206_18965.
  Glyoxylate => Glycine. L-Alanine + Glyoxylate <=> Pyruvate + Glycine (R00369, EC 2.6.1.-). Catalysed by 2-aminoadipate transaminase: FY206_18965.
  Glycine => L-Serine. 5,10-Methylenetetrahydrofolate + Glycine + H2O <=> Tetrahydrofolate + L-Serine (R00945, EC 2.1.2.1). Catalysed by glycine hydroxymethyltransferase: FY206_18350.
  Hydroxypyruvate => D-Glycerate. D-Glycerate + NAD+ <=> Hydroxypyruvate + NADH + H+ (R01388, EC 1.1.1.81). Catalysed by glyoxylate/hydroxypyruvate/2-ketogluconate reductase: ghrB (FY206_00995); glyoxylate/hydroxypyruvate reductase: ghrA (FY206_09550).
  Hydroxypyruvate => D-Glycerate. D-Glycerate + NADP+ <=> Hydroxypyruvate + NADPH + H+ (R01392, EC 1.1.1.79, 1.1.1.81). Catalysed by glyoxylate/hydroxypyruvate/2-ketogluconate reductase: ghrB; glyoxylate/hydroxypyruvate reductase: ghrA.
  Glycine => Ammonia. Glycine + Tetrahydrofolate + NAD+ <=> 5,10-Methylenetetrahydrofolate + Ammonia + CO2 + NADH + H+ (R01221, EC 1.4.1.27). Catalysed by glycine cleavage system P protein (glycine dehydrogenase): gcvP (FY206_20305); dihydrolipoyl dehydrogenase: lpdA (FY206_04430); glycine cleavage system T protein (aminomethyltransferase): gcvT (FY206_20315); glycine cleavage system H protein: gcvH (FY206_20310).
  Formate <=> CO2. Formate + NAD+ <=> H+ + CO2 + NADH (R00519, EC 1.17.1.9). Catalysed by formate dehydrogenase major subunit: fdnG (FY206_24190); formate dehydrogenase iron-sulfur subunit: fdxH (FY206_24195); formate dehydrogenase subunit gamma: fdoI (FY206_24200).
  Glycolate <=> Glyoxylate. Glycolate + NADP+ <=> Glyoxylate + NADPH + H+ (R00465, EC 1.1.1.79). Catalysed by glyoxylate/hydroxypyruvate/2-ketogluconate reductase: ghrB; glyoxylate/hydroxypyruvate reductase: ghrA.
  L-Glutamate => L-Glutamine. ATP + L-Glutamate + Ammonia <=> ADP + Orthophosphate + L-Glutamine (R00253, EC 6.3.1.2). Catalysed by glutamine synthetase: FY206_24315.
  D-Glycerate <=> 2-Hydroxy-3-oxopropanoate. D-Glycerate + NAD+ <=> 2-Hydroxy-3-oxopropanoate + NADH + H+ (R01745, EC 1.1.1.60). Catalysed by 2-hydroxy-3-oxopropionate reductase: FY206_21575.
  D-Glycerate <=> 2-Hydroxy-3-oxopropanoate. D-Glycerate + NADP+ <=> 2-Hydroxy-3-oxopropanoate + NADPH + H+ (R01747, EC 1.1.1.60). Catalysed by 2-hydroxy-3-oxopropionate reductase: FY206_21575.
  D-Glycerate => 2-Phospho-D-glycerate. D-Glycerate + ATP <=> 2-Phospho-D-glycerate + ADP (R08572, EC 2.7.1.165). Catalysed by glycerate 2-kinase: FY206_19640.
  Acetate => Acetyl-CoA. ATP + Acetate + CoA <=> AMP + Diphosphate + Acetyl-CoA (R00235, EC 6.2.1.1). Catalysed by acetyl-CoA synthetase: acs (FY206_01705).
  4-Hydroxy-2-oxoglutarate <=> Pyruvate + Glyoxylate (R00470, EC 4.1.3.42). Catalysed by 2-dehydro-3-deoxyphosphogluconate aldolase / (4S)-4-hydroxy-2-oxoglutarate aldolase: FY206_14665.
  N-Formylderivatives => Formate. 10-Formyltetrahydrofolate + H2O <=> Formate + Tetrahydrofolate (R00944, EC 3.5.1.10). Catalysed by formyltetrahydrofolate deformylase: purU (FY206_13945).

The pathway described above: Glyoxylate and dicarboxylate metabolism - Enterobacter chengduensis
KEGG pathway echg00630
Class: Metabolism > Carbohydrate metabolism

Modules complete in this genome
  Glyoxylate cycle (M00012)
  Glycine cleavage system (M00621)
